Spermidine biosynthesis in Zoogloea oleivorans

Class: Amine and polyamine biosynthesis. Proteins placed by automatic annotation (unreviewed entries).

Sub-pathway: spermidine from putrescine
Step 1 of 1: spermidine synthase (EC 2.5.1.16). Genes: speE (ETQ85_11315, A0A6C2CXW7), speE (ETQ85_02430, A0A6C2D795)
  S-adenosyl 3-(methylsulfanyl)propylamine + putrescine = S-methyl-5'-thioadenosine + spermidine + H(+) [RHEA:12721]
